Menaquinone biosynthesis in Geodermatophilus poikilotrophus

Class: Quinol/quinone metabolism. Proteins placed by automatic annotation (unreviewed entries).

Sub-pathway: menaquinol from 1,4-dihydroxy-2-naphthoate
Step 1 of 2: 1,4-dihydroxy-2-naphthoate polyprenyltransferase (EC 2.5.1.74). Genes: menA (SAMN04488546_3792, A0A1I0HDH4)
  an all-trans-polyprenyl diphosphate + 1,4-dihydroxy-2-naphthoate + H(+) = a 2-demethylmenaquinol + CO2 + diphosphate [RHEA:26478]
Step 2 of 2: demethylmenaquinone methyltransferase (EC 2.1.1.163). Genes: menG (SAMN04488546_3787, A0A1I0HD23)
  a 2-demethylmenaquinol + S-adenosyl-L-methionine = a menaquinol + S-adenosyl-L-homocysteine + H(+) [RHEA:42640]

Not placed at a step:
Member: o-succinylbenzoate synthase (EC 4.2.1.113). Genes: menC (SAMN04488546_3790, A0A1I0HFP6)
  (1R,6R)-6-hydroxy-2-succinyl-cyclohexa-2,4-diene-1-carboxylate = 2-succinylbenzoate + H2O [RHEA:10196]
Member: 2-succinyl-5-enolpyruvyl-6-hydroxy-3-cyclohexene-1-carboxylic-acid synthase (EC 2.2.1.9). Genes: menD (SAMN04488546_3789, A0A1I0HD62)
  isochorismate + 2-oxoglutarate + H(+) = 5-enolpyruvoyl-6-hydroxy-2-succinyl-cyclohex-3-ene-1-carboxylate + CO2 [RHEA:25593]
Member: 1,4-dihydroxy-2-naphthoyl-CoA synthase (EC 4.1.3.36). Genes: menB (SAMN04488546_4257, A0A1I0I7M0)
  2-succinylbenzoyl-CoA + H(+) = 1,4-dihydroxy-2-naphthoyl-CoA + H2O [RHEA:26562]
